# Nitrotoluene degradation - Klebsiella ornithinolytica S12
KEGG pathway ron00633
Organism: Klebsiella ornithinolytica S12 (Prokaryotes > Bacteria > Enterobacteria > Klebsiella)
Derived from the reference map by orthology, which does not show that the pathway is active here.
Class: Metabolism > Xenobiotics biodegradation and metabolism

Reactions
- Trinitrotoluene => 4-Hydroxylamino-2,6-dinitrotoluene. Trinitrotoluene + 2 NADPH + 2 H+ <=> 4-Hydroxylamino-2,6-dinitrotoluene + 2 NADP+ + H2O (R08014, EC 1.-.-.-). Catalysed by nitroreductase: TE10_10130; nitroreductase / dihydropteridine reductase: TE10_08615; N-ethylmaleimide reductase: TE10_16200.
- Trinitrotoluene => 4-Hydroxylamino-2,6-dinitrotoluene. Trinitrotoluene + 2 NADH + 2 H+ <=> 4-Hydroxylamino-2,6-dinitrotoluene + 2 NAD+ + H2O (R08017, EC 1.-.-.-). Catalysed by nitroreductase: TE10_10130; nitroreductase / dihydropteridine reductase: TE10_08615; N-ethylmaleimide reductase: TE10_16200.
- Trinitrotoluene => 2-Hydroxylamino-4,6-dinitrotoluene. Trinitrotoluene + 2 NADH + 2 H+ <=> 2-Hydroxylamino-4,6-dinitrotoluene + 2 NAD+ + H2O (R08042, EC 1.-.-.-). Catalysed by nitroreductase: TE10_10130; nitroreductase / dihydropteridine reductase: TE10_08615; N-ethylmaleimide reductase: TE10_16200.

Compounds on the reference map, across all species
4-Cresol; (S)-Methylmalonate semialdehyde; 2,4-Dinitrotoluene; 2,4-Diaminotoluene; Trinitrotoluene; 4-Hydroxylamino-2,6-dinitrotoluene; 2-Hydroxylamino-4,6-dinitrotoluene; 4-Amino-2,6-dinitrotoluene; 2-Amino-4,6-dinitrotoluene; 2,4-Diamino-6-nitrotoluene; 2,6-Diamino-4-nitrotoluene; 2-Amino-4-nitrotoluene; 2,4-Diamino-6-hydroxylaminotoluene; 2,4,6-Triaminotoluene; 2,4,6-Trihydroxytoluene; 2,4-Dihydroxylamino-6-nitrotoluene; 4-Amino-2-hydroxylamino-6-nitrotoluene; 4,4',6,6'-Tetranitro-2,2'-azoxytoluene; 2,4',6,6'-Tetranitro-2',4-azoxytoluene; 2,2',6,6'-Tetranitro-4,4'-azoxytoluene; 2-Amino-5-hydroxyl-4-hydroxylamino-6-nitrotoluene; 4-Acetamido-2-amino-6-nitrotoluene; 4-Methyl-5-nitrocatechol; 2-Hydroxy-5-methylquinone; 2,4,5-Trihydroxytoluene; cis,cis-2,4-Dihydroxy-5-methyl-6-oxo-2,4-hexadienoate; 4-Amino-2-nitrotoluene

Related pathways
- Valine, leucine and isoleucine degradation; Toluene degradation
